Organism: Zea mays CML228
Source: MaizeGDB_E2P2_CML228 E2P2 pathway table (computationally predicted pathway/genome database)

Reaction steps:
1. ATP + L-methionine + H2O => S-adenosyl-L-methionine + phosphate + diphosphate (EC 2.5.1.6)
   enzyme: methionine adenosyltransferase, encoded by Zm00022ab132510, Zm00022ab338160, Zm00022ab346140, Zm00022ab360900, Zm00022ab423780
2. S-adenosyl-L-methionine => 3 H+ + L-nicotianamine + 3 S-methyl-5'-thioadenosine (EC 2.5.1.43)
   enzyme: nicotianamine synthase, encoded by Zm00022ab014510, Zm00022ab014520, Zm00022ab053480, Zm00022ab220900, Zm00022ab337220, Zm00022ab401170, Zm00022ab401210, Zm00022ab401270, Zm00022ab401300
3. L-nicotianamine + 2-oxoglutarate <=> L-glutamate + 3''-deamino-3''-oxonicotianamine (EC 2.6.1.80)
   enzyme: nicotianamine aminotransferase, encoded by Zm00022ab115080, Zm00022ab167350, Zm00022ab181200, Zm00022ab204420, Zm00022ab206100, Zm00022ab244340, Zm00022ab449810
4. 3''-deamino-3''-oxonicotianamine + NAD(P)H + H+ => 2'-deoxymugineate + NAD(P)+ (EC 1.1.1.285)
   enzyme: 3''-deamino-3''-oxonicotianamine reductase, encoded by Zm00022ab010000, Zm00022ab026700, Zm00022ab081950, Zm00022ab081960, Zm00022ab102000, Zm00022ab426520, Zm00022ab429800, Zm00022ab429810

Genes (29): Zm00022ab132510, Zm00022ab338160, Zm00022ab346140, Zm00022ab360900, Zm00022ab423780, Zm00022ab014510, Zm00022ab014520, Zm00022ab053480, Zm00022ab220900, Zm00022ab337220, Zm00022ab401170, Zm00022ab401210, Zm00022ab401270, Zm00022ab401300, Zm00022ab115080, Zm00022ab167350, Zm00022ab181200, Zm00022ab204420, Zm00022ab206100, Zm00022ab244340, Zm00022ab449810, Zm00022ab010000, Zm00022ab026700, Zm00022ab081950, Zm00022ab081960, Zm00022ab102000, Zm00022ab426520, Zm00022ab429800, Zm00022ab429810

This is the pathway 2'-deoxymugineic acid phytosiderophore biosynthesis

Identifier: PWY-5912
Synonyms: DMA biosynthesis; Fe acquisition; iron acquisition; strategy II Fe-acquisition
Pathway class: Siderophore and Metallophore Biosynthesis
Linked pathways: 2'-deoxymugineate -> iron reduction and absorption -> Fe(III)-phytosiderophore transport -> hydroxylated mugineic acid phytosiderophore biosynthesis
Expected taxonomic range: Poaceae
Expected taxonomic range: Poaceae
References: PMID 16926158, 18034312, 15781441, 17951455, 11346963

Summary (from the reference record of this pathway):
Higher plants display different mechanisms of iron absorption the dicots and non-grass monocots extrude both protons and reducing substances from the roots and increase ferric reductases activity in the root plasma membrane in response to Fe deficiency referred to as Strategy I or iron reduction and absorption. The graminaceous monocots or Strategy II plants solubilize Fe by secreting phytosiderophores or mugineate's as seen in Fe(III)-phytosiderophore transport. The uptake is said to be facilitated by a putative transporter for the phytosiderophore-ferric Fe(III)-PS complex without a reduction process. The secreted mugineate's solubilize Fe3+ in the rhizosphere and is reabsorbed as Fe(III)-MA complex into the root plasma membrane [PMID 15781441]. Among the grasses rice is the least efficient in Fe uptake and is prone to Fe deficiency. A mutant isolated with a defective nicotianamine transferase 1 NAAT enzyme exhibited higher Fe accumulation, it is shown that the interruption of MA biosynthesis increases the plant's potential to trigger latent Fe-accumulation systems in rice [PMID 17951455]. NAS and NAATactivities have to increase for a corresponding increase in the secretion of MA's in Fe-deficient plants. Metabolic engineering of these enzymes in Fe-deficient crops is a desired goal in agricultural biotechnology. Hordeum vulgare is resistant to Fe deficiency and most of the genes and corresponding enzymes of mugineate biosynthetic pathway have been isolated and characterized [PMID 11346963]. All these enzymes are expressed in roots of Fe-deficient plants.
